Pathway: Ubiquinone and other terpenoid-quinone biosynthesis - Deinococcus radiophilus
KEGG pathway drd00130
Organism: Deinococcus radiophilus (Prokaryotes > Bacteria > Deinococcota > Deinococcus)
Genes are placed on KEGG's reference pathway by orthology. The organism may not use every step.
Class: Metabolism > Metabolism of cofactors and vitamins

Menaquinone biosynthesis, futalosine pathway (module M00930, complete in this genome)
1. Chorismate => 3-[(1-Carboxyvinyl)oxy]benzoate. Chorismate <=> 3-[(1-Carboxyvinyl)oxy]benzoate + H2O (R10666, EC 4.2.1.151). Catalysed by chorismate dehydratase: LMT64_10150.
2. 3-[(1-Carboxyvinyl)oxy]benzoate => 6-Amino-6-deoxyfutalosine. S-Adenosyl-L-methionine + 3-[(1-Carboxyvinyl)oxy]benzoate + H2O <=> 6-Amino-6-deoxyfutalosine + L-Methionine + HCO3- (R10667, EC 2.5.1.120). Catalysed by aminodeoxyfutalosine synthase: mqnE (LMT64_10130).
3. 6-Amino-6-deoxyfutalosine => Futalosine. 6-Amino-6-deoxyfutalosine + H2O <=> Futalosine + Ammonia (R10695, EC 3.5.4.40). Catalysed by aminodeoxyfutalosine deaminase: LMT64_05950.
4. Futalosine => Dehypoxanthine futalosine. Futalosine + H2O <=> Dehypoxanthine futalosine + Hypoxanthine (R08587, EC 3.2.2.26). Catalysed by futalosine hydrolase: mqnB (LMT64_02460).
5. Dehypoxanthine futalosine => Cyclic dehypoxanthine futalosine. Dehypoxanthine futalosine + S-Adenosyl-L-methionine <=> Cyclic dehypoxanthine futalosine + 5'-Deoxyadenosine + L-Methionine (R08588, EC 1.21.98.1). Catalysed by cyclic dehypoxanthinyl futalosine synthase: mqnC (LMT64_09255).
6. Cyclic dehypoxanthine futalosine => 1,4-Dihydroxy-6-naphthoate. Cyclic dehypoxanthine futalosine <=> 1,4-Dihydroxy-6-naphthoate + Glycerone (R08589, EC 4.1.99.29). Catalysed by 5,8-dihydroxy-2-naphthoate synthase: LMT64_07765.

Further reactions
- 1,4-Dihydroxy-2-naphthoyl-CoA => 1,4-Dihydroxy-2-naphthoate. 1,4-Dihydroxy-2-naphthoyl-CoA + H2O <=> 1,4-Dihydroxy-2-naphthoate + CoA (R07262, EC 3.1.2.28). Catalysed by 1,4-dihydroxy-2-naphthoyl-CoA hydrolase: LMT64_10450.
- 4-Hydroxybenzoate + all-trans-Polyprenyl diphosphate => 4-Hydroxy-3-polyprenylbenzoate. all-trans-Polyprenyl diphosphate + 4-Hydroxybenzoate <=> 4-Hydroxy-3-polyprenylbenzoate + Diphosphate (R05000, EC 2.5.1.39). Catalysed by 4-hydroxybenzoate polyprenyltransferase: ubiA (LMT64_01260).
- 2-Methoxy-6-all-trans-polyprenyl-1,4-benzoquinol => 5-Methoxy-2-methyl-3-(all-trans-polyprenyl)benzene-1,4-diol. S-Adenosyl-L-methionine + 2-Methoxy-6-all-trans-polyprenyl-1,4-benzoquinol <=> S-Adenosyl-L-homocysteine + 5-Methoxy-2-methyl-3-(all-trans-polyprenyl)benzene-1,4-diol (R09737, EC 2.1.1.201). Catalysed by demethylmenaquinone methyltransferase / 2-methoxy-6-polyprenyl-1,4-benzoquinol methylase: ubiE (LMT64_09720).
- Demethylmenaquinol => Menaquinol. Demethylmenaquinol + S-Adenosyl-L-methionine <=> Menaquinol + S-Adenosyl-L-homocysteine (R09736, EC 2.1.1.163). Catalysed by demethylmenaquinone methyltransferase / 2-methoxy-6-polyprenyl-1,4-benzoquinol methylase: ubiE.
- 4-Hydroxy-3-polyprenylbenzoate => 2-Polyprenylphenol. 2-Polyprenylphenol + CO2 <=> 4-Hydroxy-3-polyprenylbenzoate (R04985, EC 4.1.1.98). Catalysed by 4-hydroxy-3-polyprenylbenzoate decarboxylase: LMT64_00310; flavin prenyltransferase: LMT64_06710.
- 2-Polyprenyl-6-methoxy-1,4-benzoquinone + S-Adenosyl-L-methionine <=> 2-Polyprenyl-3-methyl-6-methoxy-1,4-benzoquinone + S-Adenosyl-L-homocysteine (R08774). Catalysed by demethylmenaquinone methyltransferase / 2-methoxy-6-polyprenyl-1,4-benzoquinol methylase: ubiE.

Modules complete in this genome
- Menaquinone biosynthesis, futalosine pathway (M00930)
